MapMan bin: RNA processing > RNA 3'-end processing > mRNA polyadenylation > Cleavage Stimulatory Factor (CstF) complex > component CstF50
Species: Schrenkiella parvula
Database: MapMan bin assignment (PLAZA 5.0)
Identifier: 16.3.1.3.3
Parent bin: RNA processing > RNA 3'-end processing > mRNA polyadenylation > Cleavage Stimulatory Factor (CstF) complex

Genes assigned to this bin (1):
- Sp2g24250
